# RNA processing > organelle machinery > plastidial mRNA stabilisation > ribonucleoprotein (CP29)

Organism: Avicennia marina
Source: MapMan bin assignment (PLAZA 5.0)

Genes assigned to this bin (2):
- MSTRG.10310
- MSTRG.5748

Identifier: 16.11.2.1
Parent bin: RNA processing > organelle machinery > plastidial mRNA stabilisation
